Agmatine biosynthesis in Vibrio inusitatus NBRC 102082

Class: Amine and polyamine biosynthesis. Proteins placed by automatic annotation (unreviewed entries).

Sub-pathway: agmatine from L-arginine
Step 1 of 1: arginine decarboxylase (EC 4.1.1.19). Genes: speA (VIN01S_26920, A0A4Y3HY01)
  L-arginine + H(+) = agmatine + CO2 [RHEA:17641]
